Organism: Oryza alta
Source: MapMan bin assignment (PLAZA 5.0)

Genes assigned to this bin (2):
- GWHGAZTO043790
- GWHGAZTO091345

MapMan bin: RNA biosynthesis > RNA polymerase II-dependent transcription > transcription elongation > PAF1C transcription initiation and elongation complex > component VIP6/CTR9
Identifier: 15.3.5.1.4
Parent bin: RNA biosynthesis > RNA polymerase II-dependent transcription > transcription elongation > PAF1C transcription initiation and elongation complex
